CDP-diacylglycerol biosynthesis in Vibrio eleionomae

Class: Phospholipid metabolism. Proteins placed by automatic annotation (unreviewed entries).

Sub-pathway: CDP-diacylglycerol from sn-glycerol 3-phosphate
Step 1 of 3: glycerol-3-phosphate 1-O-acyltransferase (EC 2.3.1.15). Genes: plsB (F9817_14850, A0A7X4LM82)
  sn-glycerol 3-phosphate + an acyl-CoA = a 1-acyl-sn-glycero-3-phosphate + CoA [RHEA:15325]
Step 2 of 3: 1-acylglycerol-3-phosphate O-acyltransferase (EC 2.3.1.51). Genes: F9817_04180 (A0A7X4RTN7)
  a 1-acyl-sn-glycero-3-phosphate + an acyl-CoA = a 1,2-diacyl-sn-glycero-3-phosphate + CoA [RHEA:19709]
Step 3 of 3: phosphatidate cytidylyltransferase (EC 2.7.7.41). Genes: F9817_00395 (A0A7X4LGU6)
  a 1,2-diacyl-sn-glycero-3-phosphate + CTP + H(+) = a CDP-1,2-diacyl-sn-glycerol + diphosphate [RHEA:16229]
